Cell cycle organisation > DNA replication > elongation > DNA-tracking platform
Digitaria exilis, MapMan bin assignment (PLAZA 5.0)

Identifier: 13.2.3.4
Parent bin: Cell cycle organisation > DNA replication > elongation
Child terms with annotated genes: Cell cycle organisation > DNA replication > elongation > DNA-tracking platform > sliding clamp protein (PCNA) (2); Cell cycle organisation > DNA replication > elongation > DNA-tracking platform > PCNA sliding clamp loader complex (7)

Cell cycle organisation > DNA replication > elongation > DNA-tracking platform > sliding clamp protein (PCNA) (2):
Dexi1A01G0030620, Dexi1B01G0029500

Cell cycle organisation > DNA replication > elongation > DNA-tracking platform > PCNA sliding clamp loader complex (7):
Dexi7B01G0016600, Dexi9A01G0005740, Dexi8B01G0011590, Dexi7A01G0015900, Dexi3B01G0004580, Dexi1A01G0027750, Dexi8A01G0012880
